Photosynthesis - Miscanthus floridulus
KEGG pathway mflo00195
Organism: Miscanthus floridulus (Eukaryotes > Plants > Monocots > Grass family)
Derived from the reference map by orthology, which does not show that the pathway is active here.
Class: Metabolism > Energy metabolism

[Reactions]
Plastoquinol + Oxidized plastocyanin => Plastoquinone + Reduced plastocyanin. Plastoquinol + 2 Oxidized plastocyanin + 2 H+ <=> Plastoquinone + 2 Reduced plastocyanin + 4 H+ (R03817, EC 7.1.1.6). Catalysed by cytochrome b6-f complex iron-sulfur subunit: 136471561, 136471644, 136512160, 136512744, 136518077.
Plastoquinone + H2O => Plastoquinol + Oxygen. 2 H2O + 2 Plastoquinone + 4 hn <=> Oxygen + 2 Plastoquinol (R09503, EC 1.10.3.9). Catalysed by photosystem II P680 reaction center D1 protein: psbA (33912151); photosystem II P680 reaction center D2 protein: psbD (33912284).
Reduced plastocyanin + Oxidized ferredoxin => Oxidized plastocyanin + Reduced ferredoxin. Reduced plastocyanin + Oxidized ferredoxin + hn <=> Oxidized plastocyanin + Reduced ferredoxin (R09542, EC 1.97.1.12). Catalysed by photosystem I P700 chlorophyll a apoprotein A1: psaA (33912196); photosystem I P700 chlorophyll a apoprotein A2: psaB (33912235); photosystem I iron-sulfur center: psaC (33912168).

[Other genes on the map]
atpI (33912241): F-type H+-transporting ATPase subunit a [K02108]
atpH (33912158): F-type H+-transporting ATPase subunit c [K02110]
atpA (33912156): (RefSeq) ATP synthase CF1 alpha subunit [K02111; EC 7.1.2.2, 7.2.2.1]
atpB (33912155): (RefSeq) ATP synthase CF1 beta subunit [K02112; EC 7.1.2.2, 7.2.2.1]
atpE (33912276): F-type H+-transporting ATPase subunit epsilon [K02114]
petA (33912160): apocytochrome f [K02634]
petB (33912206): cytochrome b6 [K02635]
petD (33912190): cytochrome b6-f complex subunit 4 [K02637]
136527173: plastocyanin [K02638]
petG (33912193): cytochrome b6-f complex subunit 5 [K02640]
136454046: ferredoxin--NADP reductase, leaf isozyme 1, chloroplastic-like [K02641; EC 1.18.1.2]
136459943: ferredoxin--NADP reductase, leaf isozyme 1, chloroplastic-like [K02641; EC 1.18.1.2]
136520092: ferredoxin--NADP reductase, leaf isozyme 1, chloroplastic-like [K02641; EC 1.18.1.2]
136521910: ferredoxin--NADP reductase, leaf isozyme 1, chloroplastic-like [K02641; EC 1.18.1.2]
136527228: ferredoxin--NADP reductase, leaf isozyme 1, chloroplastic-like [K02641; EC 1.18.1.2]
136527398: ferredoxin--NADP reductase, leaf isozyme 1, chloroplastic-like [K02641; EC 1.18.1.2]
136534689: ferredoxin--NADP reductase, leaf isozyme 1, chloroplastic-like [K02641; EC 1.18.1.2]
136537889: ferredoxin--NADP reductase, root isozyme, chloroplastic [K02641; EC 1.18.1.2]
136545122: ferredoxin--NADP reductase, embryo isozyme, chloroplastic-like [K02641; EC 1.18.1.2]
136545175: ferredoxin--NADP reductase, embryo isozyme, chloroplastic-like [K02641; EC 1.18.1.2]
136550889: ferredoxin--NADP reductase, embryo isozyme, chloroplastic [K02641; EC 1.18.1.2]
psaI (33912223): photosystem I subunit VIII [K02696]
psaJ (33912279): photosystem I subunit IX [K02697]
136449519: photosystem I subunit XI [K02699]
psbB (33912161): photosystem II CP47 chlorophyll apoprotein [K02704]
psbC (33912203): photosystem II CP43 chlorophyll apoprotein [K02705]
psbE (33912205): photosystem II cytochrome b559 subunit alpha [K02707]
psbF (33912210): photosystem II cytochrome b559 subunit beta [K02708]
psbH (33912212): photosystem II PsbH protein [K02709]
psbI (33912209): photosystem II PsbI protein [K02710]
psbJ (33912189): photosystem II PsbJ protein [K02711]
psbK (33912280): photosystem II PsbK protein [K02712]
psbL (33912208): photosystem II PsbL protein [K02713]
136520724: oxygen-evolving enhancer protein 1, chloroplastic [K02716]
psbT (33912201): photosystem II PsbT protein [K02718]
136472530: photosystem II reaction center proteins PsbY, chloroplastic-like [K02723]
psbZ (33912286): photosystem II PsbZ protein [K02724]
petN (33912211): cytochrome b6-f complex subunit 8 [K03689]
136552564: cytochrome c6 [K08906]

[Modules complete in this genome]
F-type ATPase, prokaryotes and chloroplasts (M00157)
Photosystem II (M00161)
